Molybdopterin biosynthesis in Manihot esculenta

Class: Cofactor biosynthesis. Proteins placed by automatic annotation (unreviewed entries).

Member: molybdopterin synthase (EC 2.8.1.12). Genes: MANES_01G177200v8 (A0A2C9WP37)
  2 [molybdopterin-synthase sulfur-carrier protein]-C-terminal-Gly-aminoethanethioate + cyclic pyranopterin phosphate + H2O = molybdopterin + 2 [molybdopterin-synthase sulfur-carrier protein]-C-terminal Gly-Gly + 2 H(+) [RHEA:26333]
Member: molybdopterin molybdotransferase (EC 2.10.1.1); molybdopterin adenylyltransferase (EC 2.7.7.75). Genes: MANES_11G103300v8 (A0A2C9V1A4)
  adenylyl-molybdopterin + molybdate = Mo-molybdopterin + AMP + H(+) [RHEA:35047]
  molybdopterin + ATP + H(+) = adenylyl-molybdopterin + diphosphate [RHEA:31331]
Member: molybdopterin-synthase adenylyltransferase (EC 2.7.7.80); molybdopterin synthase sulfurtransferase (EC 2.8.1.11). Genes: MOCS3 (MANES_03G132700v8, A0A2C9W8M8)
  [molybdopterin-synthase sulfur-carrier protein]-C-terminal Gly-Gly + ATP + H(+) = [molybdopterin-synthase sulfur-carrier protein]-C-terminal Gly-Gly-AMP + diphosphate [RHEA:43616]
  [molybdopterin-synthase sulfur-carrier protein]-C-terminal Gly-Gly-AMP + S-sulfanyl-L-cysteinyl-[cysteine desulfurase] + AH2 = [molybdopterin-synthase sulfur-carrier protein]-C-terminal-Gly-aminoethanethioate + L-cysteinyl-[cysteine desulfurase] + A + AMP + 2 H(+) [RHEA:48612]
Member: cyclic pyranopterin monophosphate synthase (EC 4.6.1.17). Genes: MANES_05G022300v8 (A0A2C9VTZ9)
  (8S)-3',8-cyclo-7,8-dihydroguanosine 5'-triphosphate = cyclic pyranopterin phosphate + diphosphate [RHEA:49580]
Member: cyclic pyranopterin monophosphate synthase (EC 4.6.1.17); GTP 3',8-cyclase (EC 4.1.99.22). Genes: MANES_10G152100v8 (A0A2C9V6I8)
  (8S)-3',8-cyclo-7,8-dihydroguanosine 5'-triphosphate = cyclic pyranopterin phosphate + diphosphate [RHEA:49580]
  GTP + AH2 + S-adenosyl-L-methionine = (8S)-3',8-cyclo-7,8-dihydroguanosine 5'-triphosphate + 5'-deoxyadenosine + L-methionine + A + H(+) [RHEA:49576]
Other members. Genes: MANES_03G079500v8 (A0A251L869)
